# RNA biosynthesis > RNA polymerase II-dependent transcription > transcription co-activation > MEDIATOR complex > tail module > component MED14

Organism: Schrenkiella parvula
Source: MapMan bin assignment (PLAZA 5.0)

Genes assigned to this bin (1):
- Sp3g03590

Identifier: 15.3.4.4.3.4
Parent bin: RNA biosynthesis > RNA polymerase II-dependent transcription > transcription co-activation > MEDIATOR complex > tail module
